Target: Fggy
Organism: Rattus norvegicus (translated from human by orthology)
Evidence: text mining, prediction, high-throughput screens or automatic expansion of pathway diagrams; not curated as such by hand
Identifier: F1LSP9

Text-mined or predicted regulation:
1. A0A0G2JSI8 regulates transcription of Fggy [HTRIdb, ReMap, DoRothEA confidence D; PMID 20610535]
2. Transcription factors without a cited paper, each regulates transcription of Fggy: A0A0A0MY02, A0A0G2JXN7, A0A8I5ZMT2, A0A8I5ZW83, A0A8I5ZY95, A0A8I6ADX8, A0A8I6AKC1, A0A8I6AMA1, A0A8I6GBK7, A6HB98, A6HC66, A6HID6, A6HIJ2, A6HJ62, A6ILF7, A6IUK8, A6IXY6, A6JL60, A6JX14, A6K4S7, A6K7B1, A6KCI3, Arid2, Arid3a, Arnt, Ascl1, Atf3, Atf7, B0BMU5, Bmal1, Cdx2, Cebpb, Cebpd, Creb1, Ebf1, Elf3, Epas1, Erg, Etv1, Etv4, Fli1, Fosl1, Fosl2, Foxj2, Foxo1, Foxp1, Gata1, Grhl2, Gtf2b, Hnf4g, Ikzf1, Jun, Jund, Klf6, Lyl1, Mafb, Maff, Mafg, Max, Meis1, Meis2, Myc, Myod1, Nfe2, Nfe2l2, Nfic, Nfkb1, Nfkb2, Nme2, Nr2f2, Nr2f6, Nr3c1, Nr4a1, Onecut1, Pax6, Pdx1, Pgr, Pknox1, Pou4f2, Prox1, Q6MG87, Rela, Relb, Runx2, Runx3, Rxra, Satb1, Setdb1, Smad3, Sox11, Sox13, Sox6, Sp1, Stat5b, Tcf12, Tead4, Terf1, Terf2, Tp63, Twist1, Usf2, Yy1, Zfp1007l1, Zfp273l-ps1, Zfp318, Zfp644, Zfp658, Znf143, Znf24, Znf750 [ReMap, DoRothEA confidence D]; A0A8I5ZMQ8, E2f4, Egr1, Ets1, Tfap2c [PAZAR, DoRothEA confidence D]; A6IHU9, A6KC47, Fos, Foxa1, Gata2, Gata3, Hnf4a, Mitf, Runx1, Spi1 [PAZAR, ReMap, DoRothEA confidence B]; Batf, Mxi1 [HOCOMOCO, ReMap, DoRothEA confidence C]; Sox10 [JASPAR, ReMap, DoRothEA confidence C]; Zfp263 [ENCODE-proximal, HOCOMOCO, JASPAR, PAZAR, DoRothEA confidence C]